D-gluconate degradation in Fonsecaea pedrosoi CBS 271.37

Class: Carbohydrate acid metabolism. Proteins placed by automatic annotation (unreviewed entries).

Member: gluconokinase (EC 2.7.1.12). Genes: Z517_00913 (A0A0D2E666), Z517_05655 (A0A0D2GNU3)
  D-gluconate + ATP = 6-phospho-D-gluconate + ADP + H(+) [RHEA:19433]
